Organism: Bradyrhizobium hipponense. Proteins placed by automatic annotation (unreviewed entries).

Sub-pathway: dinitrogen from nitrate
Step 2 of 4: nitrite reductase (NO-forming) (EC 1.7.2.1). Genes: nirK (FXV83_28325, A0A5S4YGN0)
  nitric oxide + Fe(III)-[cytochrome c] + H2O = Fe(II)-[cytochrome c] + nitrite + 2 H(+) [RHEA:15233]

Pathway: nitrate reduction (denitrification) (nitrogen metabolism) in Bradyrhizobium hipponense.
